Enzyme classification > EC_5 isomerases > EC_5.4 intramolecular transferase
Digitaria exilis, MapMan bin assignment (PLAZA 5.0)

Identifier: 50.5.4
Parent bin: Enzyme classification > EC_5 isomerases

Genes assigned to this bin (16):
Dexi1A01G0006570 Dexi1A01G0027010 Dexi1B01G0025870 Dexi5A01G0030620 Dexi5A01G0035040 Dexi5B01G0030940 Dexi7A01G0004390 Dexi7A01G0004400 Dexi7A01G0011860 Dexi7B01G0005330 Dexi7B01G0005340 Dexi7B01G0012540 Dexi9A01G0025490 Dexi9B01G0035640 DexiUA01G0000910 DexiUA01G0025920
